Organism: Rattus norvegicus (translated from human by orthology)

Regulation collected from pathway and interaction resources:
A0A8I6A2T9 activates or inhibits [this gene product] [Adhesome, BioGRID, CancerCellMap, DOMINO, HINT, HPRD, InnateDB, IntAct, LMPID, Lit-BM-17, NetPath, PhosphoPoint, SPIKE, Wang; PMID 10224076, 10592173, 11030651, 11950930, 12123608, 12650940, 12879077, 15075243, 15673687, 15688026, 16002993, 16368433, 16492808, 16678097, 17245428, 18325335, 18854161, 19270716, 19327867, 19596003, 19732720, 19893577, 20936779, 21167153, 21454543, 21474670, 22117219, 24792722, 25843002, 7493928, 8107774, 9032259, 9148763, 9535855, 9989831, 15212766, 16551621, 25819133, 14579272, 11130076, 15187088, 15289329, 15548653, 15700267, 16630611, 17389360, 19277120, 19693014, 19961560, 20810653, 21029865, 22581261, 24056087, 24172987, 24625804, 25150978, 26175416, 29615491, 10706722, 10802735, 11134022, 7744004, 38833990, 9601050, 17145710]
Arhgdia (Rho GDP-dissociation inhibitor 1) inhibits [this gene product] [BioGRID, HINT, HPRD, InnateDB, IntAct, Lit-BM-17, SIGNOR, SPIKE, Wang; PMID 10673424, 22393046, 10346909, 11368848, 11513578, 11513579, 17245428, 17353931, 22157745, 35271311, 21900206, 19961560, 27173435, 9490022, 20696765, 16189514]
A6JCC7 inhibits (majority of sources) or activates [this gene product] [CA1, HINT, HPRD, InnateDB, IntAct, SIGNOR, SPIKE, Wang; PMID 8798539, 9199170, 18809683, 21451103, 23982733, 28007913, 35271311, 9535855, 19079338, 8670801, 8702968, 8756646, 15217908, 31980649, 15695813]
Rps6kb1 (Ribosomal protein S6 kinase beta-1) acts on [this gene product] [ACSN, HPRD, PhosphoPoint, SPIKE; PMID 11108711, 12713446, 15905173, 16286006, 17052453, 17053147, 18423201, 19339977, 19720745, 20647036, 20832730, 21233202, 11438723]
Vav1 activates [this gene product] [Adhesome, Cui2007, HINT, HPRD, Lit-BM-17, NetPath, SIGNOR, SPIKE, Wang; PMID 10592173, 10744696, 11287617, 11790798, 16397238, 18488041, 18511940, 8990121, 9601639, 18589439, 32203420, 10727406, 23525006]
Tiam1 activates [this gene product] [ACSN, Adhesome, BioGRID, CA1, HINT, HPRD, KEGG, Lit-BM-17, SIGNOR, SPIKE, Wang; PMID 11955434, 12829230, 15611338, 15967165, 10212259, 10592173, 11130063, 11595749, 7753201, 8910315, 32203420, 12393875]
Ncf2 activates (majority of sources) or inhibits [this gene product] [BioGRID, Cui2007, HINT, HPRD, IntAct, Lit-BM-17, SPIKE, Wang; PMID 11090627, 11896062, 38355798, 7738010, 8036496, 9255350, 9624165, 9642115, 25416956, 25301945, 16189514]
Trio activates [this gene product] [Adhesome, BioGRID, Cui2007, DIP, HINT, HPRD, PhosphoPoint, SIGNOR, Wang; PMID 10798395, 10847683, 11595749, 8643598, 9464532, 21422296, 17391702, 32203420, 35779635]
Prex1 activates [this gene product] [ACSN, DIP, HINT, KEGG, KEGG-MEDICUS, SIGNOR, Wang; PMID 11955434, 12829230, 15611338, 15967165, 21172654, 27150042, 26112412, 32203420]
Rap1gds1 activates [this gene product] [HINT, HPRD, InnateDB, IntAct, Lit-BM-17, SIGNOR, SPIKE, Wang; PMID 11948427, 25150978, 33961781, 35271311, 20936779, 20709748, 21242305, 16189514]
Prex2 activates [this gene product] [ACSN, SIGNOR, Wang; PMID 11955434, 12829230, 15611338, 15967165, 21172654, 25829446, 32203420]
Src (Proto-oncogene tyrosine-protein kinase Src) activates [this gene product] [Cui2007, KEGG, KEGG-MEDICUS, PhosphoSite, REACH, RLIMS-P, SIGNOR, Sparser, Wang, iPTMnet; PMID 21798346, 22163037, 26816343, 29036929, 30544910, 32392742, 17991704]
A6I5C4 activates [this gene product] [HINT, HPRD, SPIKE, Wang; PMID 25284480, 26475863, 12086876, 7629060, 8034624, 12515821]
Dock2 activates [this gene product] [HINT, HPRD, SPIKE, Wang; PMID 10559471, 12134158, 15723800, 21613211, 22331897, 17145710]
Pak2 (Serine/threonine-protein kinase PAK 2) activates [this gene product] [HINT, HPRD, IntAct, Lit-BM-17, PhosphoPoint, SPIKE, Wang; PMID 19264842, 20696164, 22705156, 32707033, 9535855, 20936779]
Ptk2 activates [this gene product] [Adhesome, PhosphoSite, REACH, SIGNOR, SPIKE, Sparser, Wang, iPTMnet; PMID 20936779, 22163037, 34252134, 26816343, 29036929, 30544910]
Vav2 activates [this gene product] [Adhesome, CA1, Cui2007, HPRD, SIGNOR, Wang; PMID 10592173, 16397238, 11790798, 8990121, 10982832, 32203420]
Arhgap32 inhibits (majority of sources) or activates [this gene product] [Adhesome, CA1, HINT, SignaLink3; PMID 12454018, 12531901, 12819203, 12446789, 23331499]
Dvl1 (Segment polarity protein dishevelled homolog DVL-1) activates [this gene product] [HPRD, NetPath, SIGNOR, SPIKE, SignaLink3, Wang; PMID 12533515, 19365405, 15608632, 17363564, 23331499]
Elmo1 activates [this gene product] [Adhesome, HINT, SPIKE, Wang; PMID 14638695, 15247908, 15723800, 34290093, 17145710]
Prkca activates [this gene product] [ACSN, Adhesome, HPRD, PhosphoPoint, SPIKE, Wang; PMID 18851840, 20027184, 21474067, 11284700, 16628218]
Ralbp1 inhibits (majority of sources) or activates [this gene product] [CA1, Cui2007, HINT, HPRD, KEGG, SIGNOR, SPIKE, Wang; PMID 9395447, 32203420, 7673236, 21686269, 16189514]
Arhgap35 (Rho GTPase-activating protein 35) inhibits [this gene product] [Adhesome, HINT, SIGNOR, Wang; PMID 10873807, 1894621, 32203420, 9535855]
A0A0G2JXD5 inhibits [this gene product] [BioGRID, HINT, HPRD, Lit-BM-17, SIGNOR, SPIKE, Wang; PMID 11278894, 16628218, 32203420]
A6HG06 activates [this gene product] [HPRD, NetPath, SignaLink3, Wang; PMID 12533515, 15262978, 23331499]
A6HPB6 activates [this gene product] [HINT, Wang; PMID 11773441, 26375402, 32707033]
Akt1 (RAC-alpha serine/threonine-protein kinase) activates or inhibits [this gene product] [Adhesome, BEL-Large-Corpus, Cui2007, HPRD, HPRD-phos, KEGG, Kinexus, PhosphoPoint, PhosphoSite, REACH, SIGNOR, Wang, iPTMnet; PMID 10617634, 18669648, 23512198]
Arhgef6 activates [this gene product] [Adhesome, KEGG, SIGNOR, Wang; PMID 10592173, 16492808, 26507661]
Mapk3 (Mitogen-activated protein kinase 3) acts on [this gene product] [PhosphoSite, iPTMnet; PMID 24043306, 30062409, 33417283]
Ophn1 (Oligophrenin-1) activates [this gene product] [HPRD, SIGNOR; PMID 11998687, 9582072, 12932438]
Pak3 (Serine/threonine-protein kinase PAK 3) activates [this gene product] [HINT, KEGG, Lit-BM-17, Wang; PMID 11478794, 11862216, 25301945]
Sh3bp1 (SH3 domain-binding protein 1) inhibits [this gene product] [HPRD, SIGNOR, SPIKE; PMID 10508610, 32203420, 16189514]
A0A8I6B409 activates [this gene product] [CA1; PMID 8918462, 9813038]
A6HRL5 activates [this gene product] [SIGNOR, SignaLink3; PMID 16280553, 23331499]
A6IR57 inhibits [this gene product] [HINT, SIGNOR, SPIKE; PMID 32203420, 20936779]
A6ITS3 activates [this gene product] [DOMINO, SPIKE; PMID 18256687, 15485661]
Acta1 (Actin, alpha skeletal muscle) activates [this gene product] [HPRD, SPIKE, Wang; PMID 11027608, 16189514]
Arhgap1 inhibits [this gene product] [HINT, Lit-BM-17, Wang; PMID 14749388, 9535855]
Arhgap15 inhibits [this gene product] [HPRD, SIGNOR, SPIKE; PMID 12650940, 32203420]
Arhgap33 inhibits [this gene product] [SIGNOR, SPIKE; PMID 32203420, 20936779]
Arhgap44 (Rho GTPase-activating protein 44) inhibits [this gene product] [HINT, SIGNOR; PMID 11431473, 32203420]
Arhgdib inhibits [this gene product] [ACSN, HPRD; PMID 9113980, 9799233]
Arhgef4 activates [this gene product] [HINT, Lit-BM-17, SPIKE, Wang; PMID 10947987, 20936779]
Calm1 (Calmodulin-1) activates [this gene product] [CA1; PMID 8918462, 9813038]
Calm2 activates [this gene product] [CA1; PMID 8918462, 9813038]
Calm2-ps2 activates [this gene product] [CA1; PMID 8918462, 9813038]
Def6 activates [this gene product] [Adhesome, HPRD, SPIKE, Wang; PMID 15023524, 16189514]
Dvl3 activates [this gene product] [SIGNOR, SignaLink3, Wang; PMID 12533515, 23331499]
F1LZV1 activates [this gene product] [BioGRID, HINT, Wang; PMID 21483438, 9139723]
Map3k11 (Mitogen-activated protein kinase kinase kinase 11) acts on [this gene product] [HPRD, PhosphoPoint, RLIMS-P; PMID 9427749, 16831194]
Mapk8 activates [this gene product] [Adhesome; PMID 10592173, 18423204]
Nck1 activates [this gene product] [HPRD, SPIKE, Wang; PMID 10766742, 16189514]
Pak5 (Serine/threonine-protein kinase PAK 5) activates [this gene product] [HPRD, PhosphoPoint, SPIKE, Wang; PMID 11756552, 16189514]
Pik3ca (Phosphatidylinositol 4,5-bisphosphate 3-kinase catalytic subunit alpha isoform) activates [this gene product] [Adhesome, Cui2007, Wang; PMID 10592173, 9148763]
Pik3cg activates [this gene product] [SignaLink3, Wang; PMID 15009099, 23331499]
Prkci (Protein kinase C iota type) acts on [this gene product] [HPRD, InnateDB, Lit-BM-17, PhosphoPoint, SPIKE; PMID 11260256, 17145710]
Pten activates [this gene product] [SignaLink3; PMID 10753747, 23331499]
Rasgrf1 activates [this gene product] [CA1, Cui2007, HPRD, MPPI, Wang; PMID 10220378, 10544264]
Vav3 activates [this gene product] [Adhesome, HPRD, KEGG, Wang; PMID 10523675, 10592173]
A0A0G2K100 acts on [this gene product] [HPRD, PhosphoPoint, SPIKE; PMID 7738010]
A0A8I5ZVM9 inhibits [this gene product] [NRF2ome; PMID 18476723]
A6H9Q3 activates [this gene product] [Adhesome, Cui2007, Wang; PMID 9438849]
A6J5D7 inhibits [this gene product] [HPRD, Wang; PMID 10747961]
A6JXF0 activates [this gene product] [SIGNOR; PMID 25533347]
A6K145 inhibits [this gene product] [SIGNOR; PMID 32203420]
A6KAB5 inhibits [this gene product] [SIGNOR; PMID 32203420]
A6KP20 inhibits [this gene product] [SIGNOR; PMID 32203420]
Abr inhibits [this gene product] [SIGNOR, Wang; PMID 32203420]
Arap1 inhibits [this gene product] [SIGNOR, Wang; PMID 32203420]
Arap2 inhibits [this gene product] [SIGNOR, Wang; PMID 32203420]
Arap3 inhibits [this gene product] [SIGNOR; PMID 32203420]
Arhgap12 inhibits [this gene product] [SIGNOR; PMID 32203420]
Arhgap17 (Rho GTPase-activating protein 17) activates (majority of sources) or inhibits [this gene product] [KEGG, SIGNOR, Wang; PMID 26507661]
Arhgap20 (Rho GTPase-activating protein 20) inhibits [this gene product] [SIGNOR; PMID 32203420]
Arhgap22 inhibits [this gene product] [SIGNOR; PMID 32203420]
Arhgap23 inhibits [this gene product] [SIGNOR; PMID 32203420]
Arhgap24 (Rho GTPase-activating protein 24) inhibits [this gene product] [Adhesome, Wang; PMID 15611138]
Arhgap27 inhibits [this gene product] [SIGNOR; PMID 32203420]
Arhgap30 inhibits [this gene product] [SIGNOR; PMID 32203420]
Arhgap39 inhibits (majority of sources) or activates [this gene product] [SIGNOR, Wang; PMID 32203420]
Arhgap4 inhibits [this gene product] [SIGNOR, Wang; PMID 32203420]
Arhgap5 inhibits [this gene product] [Adhesome, Wang; PMID 10873807]
Arhgef10 activates [this gene product] [SIGNOR; PMID 32203420]
Arhgef25 (Rho guanine nucleotide exchange factor 25) activates [this gene product] [SIGNOR, Wang; PMID 16314529]
Bcar3 (Breast cancer anti-estrogen resistance protein 3 homolog) activates [this gene product] [Adhesome, Wang; PMID 14583477]
Bcr (Breakpoint cluster region protein) inhibits [this gene product] [SIGNOR, Wang; PMID 32203420]
Cdc42bpg acts on [this gene product] [HPRD, PhosphoPoint; PMID 15194684]
Cdh4 activates [this gene product] [SIGNOR; PMID 18701479]
Ctnnb1 activates [this gene product] [BioGRID, Wang; PMID 26370090]
Ctnnd1 activates [this gene product] [KEGG, SIGNOR, Wang; PMID 22946057]
Cyrib inhibits [this gene product] [HINT, KEGG; PMID 33217330]
Dock10 activates [this gene product] [SIGNOR; PMID 32203420]
Dock3 activates [this gene product] [SIGNOR; PMID 32203420]
Dock4 activates [this gene product] [SIGNOR; PMID 32009906]
Dock6 activates [this gene product] [SIGNOR, Wang; PMID 23462102]
Dock7 activates [this gene product] [SIGNOR, Wang; PMID 29187380]
Egfr activates [this gene product] [Cui2007, REACH, Wang; PMID 30261690]
F7EUE3 inhibits [this gene product] [SIGNOR, Wang; PMID 32203420]
Fam13b inhibits [this gene product] [SIGNOR; PMID 32203420]
Fgd5 activates [this gene product] [SIGNOR; PMID 32203420]
Fn1 activates [this gene product] [Lit-BM-17, Wang; PMID 19738201]
Gnai1 (Guanine nucleotide-binding protein G(i) subunit alpha-1) activates [this gene product] [Cui2007, SIGNOR, Wang; PMID 11099498]
Ktn1 activates [this gene product] [Adhesome, HPRD; PMID 8769096]
Lrrk1 activates [this gene product] [SIGNOR; PMID 27600824]
Map3k4 acts on [this gene product] [CancerCellMap, HPRD, NetPath, PhosphoPoint; PMID 9305638]
Mcf2 activates [this gene product] [SIGNOR, Wang; PMID 32203420]
Mvd activates [this gene product] [SIGNOR; PMID 25378391]
Ngef activates (majority of sources) or inhibits [this gene product] [KEGG, SPIKE, Wang; PMID 18256687]
Pik3r2 activates [this gene product] [SPIKE, Wang; PMID 12515821]
Pip5k1c activates [this gene product] [Adhesome; PMID 12874273]
Pld1 activates [this gene product] [Adhesome, HPRD; PMID 11950936]
Plekhg6 activates [this gene product] [SIGNOR; PMID 32203420]
Ptk2b (Protein-tyrosine kinase 2-beta) activates [this gene product] [Adhesome, Cui2007, KEGG, Wang; PMID 10592173]
Rab7a (Ras-related protein Rab-7a) activates [this gene product] [SIGNOR; PMID 16040606]
Racgap1 inhibits [this gene product] [SIGNOR, Wang; PMID 32203420]
Rasgrf2 activates [this gene product] [SIGNOR, Wang; PMID 32203420]
Rhoa (Transforming protein RhoA) inhibits [this gene product] [Adhesome, KEGG, Wang; PMID 10592173]
Rhoh inhibits [this gene product] [SIGNOR; PMID 18089848]
Sdc4 (Syndecan-4) activates [this gene product] [SIGNOR, Wang; PMID 23290138]
Srgap1 inhibits [this gene product] [SIGNOR; PMID 32203420]
Srgap2 (SLIT-ROBO Rho GTPase-activating protein 2) inhibits [this gene product] [SIGNOR; PMID 32203420]
Srgap3 inhibits [this gene product] [SIGNOR; PMID 32203420]
Syde2 inhibits [this gene product] [SIGNOR; PMID 32203420]
Tesk1 (Dual specificity testis-specific protein kinase 1) activates [this gene product] [Adhesome; PMID 15169836]
Tgfbr1 activates [this gene product] [SIGNOR; PMID 19726546]
Tiam2 activates [this gene product] [SIGNOR, Wang; PMID 32203420]
Tlr2 activates [this gene product] [HPRD, InnateDB, KEGG, Wang; PMID 11101877]
Signalling regulators without a cited paper, each activates [this gene product]: A0A0G2K118, A0A0G2K2H2, A0A8I5Y501, A0A8I5ZYG5, A0A8I6G502, A0A8J8XNH3, A6HFR3, A6I2C5, A6I359, A6IE88, A6IKR9, A6INR5, A6J2E5, A6J6R2, A6JH29, A6JR19, A6JZ71, A6KIE5, A6KMB1, Abi1, Agrn, Cacna1a, Cadm1, Camk1g, Capns1, Cd44, Cdh1, Crkl, Ctnna1, Cxcl12, Cxcr4, Dag1, Dmd, Edn1, Efnb1, Ephb1, Ephb2, Ephb4, Gab1, Git2, Gna12, Gnai2, Gnai3, Gnaz, Gnb1, Hgf, Hras, Itga1, Itga5, Itgav, Itgb1, Itgb3, Jup, Lama1, Lama2, Lamb1, Lamc1, Lamc2, Lamc3, Musk, Ngf, Nras, Ntn1, Ntrk1, Pafah1b1, Pak4, Pdgfb, Pdgfrb, Pik3cd, Pik3r5, Plaur, Rhog, S1pr1, S1pr3, Spp1, Tnfrsf1a, Vegfa [Wang]; A0A8I6APA0, A6HDS9, A6JXI1, Ccn3, E9PTS7, Gulp1, Plxna1, Slk, Terf2ip, Timd2 [KEGG]; A6HIA5, Rap1a, Rap1b [Cui2007, KEGG, Wang]; A6HW17, Abl1, Arf6, Arhgef5, Bcar1, Fyn, Ralgds [KEGG, Wang]; A6J6G1, A6K2B2, Camk1, Capn1, Dynll1, Grb2, Lyn, Prkcb, Rasgrp2, Rgs6 [Cui2007, Wang]
Signalling regulators without a cited paper, each inhibits [this gene product]: A0A8I5ZNQ7, A0A8I5ZQ88, A0A8I6AGH2, A6JS76, Arfgap1, Arfgap3, Arhgap6, Asap1, Asap2, Ect2, Efna1, Itga4, Nme1, Ptp4a1, Ptp4a3, Tp53 [Wang]; A6I4M1 [Cui2007, Wang]; Pfdn5, Plxnb2 [KEGG]
Signalling regulators without a cited paper, each activates (majority of sources) or inhibits [this gene product]: Mtg1 [Cui2007, Wang]
Pttg1 (Securin) induces transcription of [this gene product] [TRRUST; PMID 22081074]
Binding partners, no direction known: [this gene product] [BioGRID, HINT, HPRD, NetPath; PMID 11134022, 11135665, 14625275, 17452788, 21613211, 22842228, 23284172, 27150042, 29089502, 33184172, 9857026, 11021801, 15262978, 17018610]; A6KU20 [SPIKE; PMID 20936779]; Actb [Adhesome, HPRD, SPIKE; PMID 11027608, 16189514]; Asah1 [Cui2007, Wang]; Cav1 [Adhesome, BioGRID, HINT, HPRD, IntAct; PMID 15976327, 17658519, 20460433, 27250250, 22614015, 24625804]; Cdc42 [Cui2007, Wang]; Cfap36 [SPIKE; PMID 20936779]; Cog5 [SPIKE; PMID 20936779]; Dock8 [HPRD, SPIKE; PMID 15304341, 16189514]; F1LT58 [SPIKE; PMID 20936779]; Flna [Adhesome, HPRD, Wang; PMID 10051605, 11146652]; Fmnl1 [HPRD, SPIKE; PMID 10958683, 16189514]; Hps4 [SPIKE; PMID 20936779]; Jun [HINT, IntAct; PMID 25609649, 32814053]; Kpna4 [SPIKE; PMID 20936779]; Lats1 [SPIKE; PMID 20936779]; Magi1 [SPIKE; PMID 20936779]; Mcm3ap [SPIKE; PMID 20936779]; Mtnr1a [HPRD, SPIKE; PMID 17215244, 17145710]; Myh9 [Adhesome, SPIKE; PMID 20936779]; Noxa1 [HPRD, InnateDB; PMID 12716910, 20110267]; Pard6a [HINT, HPRD, InnateDB, Lit-BM-17, SPIKE; PMID 10873802, 11260256, 16189514]; Pard6b [HPRD, InnateDB, Lit-BM-17, SPIKE; PMID 11260256, 17145710]; Pard6g [HPRD, InnateDB, Lit-BM-17, SPIKE; PMID 11260256, 17145710]; Pip4k2a [HPRD, SPIKE; PMID 7629060]; Pir [Cui2007, Wang]; Plcg1 [Adhesome, DOMINO, IntAct, NetPath; PMID 19264842]; Plxnb1 [HINT, HPRD; PMID 21912513, 12123608]; Prkn [HPRD, SPIKE; PMID 16169070]; Rtkn [DOMINO, SPIKE; PMID 18256687]
Binding partners, no direction known: Sfpq [SPIKE; PMID 20936779]; Sh3rf1 [BioGRID, InnateDB, Lit-BM-17, SPIKE; PMID 22128169, 17535800, 20696164, 20936779]; Stau1 [HPRD, SPIKE; PMID 15121898]; Synj2 [HINT, HPRD, Lit-BM-17, SPIKE; PMID 11084340, 20936779]; Tnfaip8l2 [DIP, HINT; PMID 22949657, 24274578]; Tnfrsf12a [HPRD, NetPath; PMID 14573547, 17018610]; Tuba4a [HPRD, SPIKE; PMID 8631991, 16189514]; Ubc [HINT, SPIKE; PMID 20460433, 20936779]; Was [HPRD, SPIKE; PMID 8643625, 16189514, 8805223]

Target: A0A8I5Y5L2
Identifier: A0A8I5Y5L2